Lysine degradation - Luteibacter pinisoli
KEGG pathway lpy00310
Organism: Luteibacter pinisoli (Prokaryotes > Bacteria > other Gammaproteobacteria > Luteibacter)
Projected from a reference pathway through KEGG orthologs, so not all of it need apply to this organism.
Class: Metabolism > Amino acid metabolism

Reactions:
- 5-Aminopentanoate <=> 5-Oxopentanoate. 5-Aminopentanoate + 2-Oxoglutarate <=> 5-Oxopentanoate + L-Glutamate (R02274, EC 2.6.1.48). Catalysed by 4-aminobutyrate aminotransferase / (S)-3-amino-2-methylpropionate transaminase / 5-aminovalerate transaminase: FIV34_16325.
- 5-Oxopentanoate <=> Glutarate. 5-Oxopentanoate + NAD+ + H2O <=> Glutarate + NADH + H+ (R02401, EC 1.2.1.20). Catalysed by succinate-semialdehyde dehydrogenase / glutarate-semialdehyde dehydrogenase: FIV34_09915, FIV34_09975.
- Glutaryl-CoA => Crotonoyl-CoA. Glutaryl-CoA + Electron-transferring flavoprotein <=> Crotonoyl-CoA + Reduced electron-transferring flavoprotein + CO2 (R02488, EC 1.3.8.6). Catalysed by glutaryl-CoA dehydrogenase: FIV34_14945.
- Crotonoyl-CoA => (S)-3-Hydroxybutanoyl-CoA. (S)-3-Hydroxybutanoyl-CoA <=> Crotonoyl-CoA + H2O (R03026, EC 4.2.1.17). Catalysed by 3-hydroxyacyl-CoA dehydrogenase / enoyl-CoA hydratase / 3-hydroxybutyryl-CoA epimerase: FIV34_08445.
- (S)-3-Hydroxybutanoyl-CoA <=> Acetoacetyl-CoA. (S)-3-Hydroxybutanoyl-CoA + NAD+ <=> Acetoacetyl-CoA + NADH + H+ (R01975, EC 1.1.1.35). Catalysed by 3-hydroxyacyl-CoA dehydrogenase / enoyl-CoA hydratase / 3-hydroxybutyryl-CoA epimerase: FIV34_08445.
- Acetoacetyl-CoA => Acetyl-CoA. 2 Acetyl-CoA <=> CoA + Acetoacetyl-CoA (R00238, EC 2.3.1.9). Catalysed by acetyl-CoA C-acetyltransferase: FIV34_14840, FIV34_19820.
- L-2-Aminoadipate 6-semialdehyde <=> L-2-Aminoadipate (R13037). Catalysed by L-aminoadipate-semialdehyde dehydrogenase: FIV34_14900.
- [Dihydrolipoyllysine-residue succinyltransferase] S-glutaryldihydrolipoyllysine => Glutaryl-CoA. Glutaryl-CoA + Enzyme N6-(dihydrolipoyl)lysine <=> CoA + [Dihydrolipoyllysine-residue succinyltransferase] S-glutaryldihydrolipoyllysine (R02571, EC 2.3.1.61). Catalysed by 2-oxoglutarate dehydrogenase E2 component (dihydrolipoamide succinyltransferase): odhB (FIV34_13220).
- Enzyme N6-(dihydrolipoyl)lysine => Enzyme N6-(lipoyl)lysine. Enzyme N6-(dihydrolipoyl)lysine + NAD+ <=> Enzyme N6-(lipoyl)lysine + NADH + H+ (R07618, EC 1.8.1.4). Catalysed by dihydrolipoyl dehydrogenase: lpdA (FIV34_13225), lpdA (FIV34_17920).
- 4-Trimethylammoniobutanal => 4-Trimethylammoniobutanoate. 4-Trimethylammoniobutanal + NAD+ + H2O <=> 4-Trimethylammoniobutanoate + NADH + H+ (R03283, EC 1.2.1.3). Catalysed by aldehyde dehydrogenase (NAD+): FIV34_14690.
